Glycine, serine and threonine metabolism in Peptoniphilus vaginalis
Subsystem of 1756987.3 (emmamglass/ProbioticsAndWomensHealth), a genome-scale metabolic model of Peptoniphilus vaginalis. It holds 16 reactions and 18 genes.
The model file names no subsystems; reactions are grouped by the subsystem or pathway that their identifiers have in BiGG, VMH, KEGG or MetaCyc, so a group may be only a fragment of its pathway.
Identifiers like nno:NONO_c26800 are KEGG genes, often of other species, which seem to stand in for this genome's matching genes.

1. R09800 (rxn16641_c), EC 3.5.4.44
   Ectoine + H2O <=> (2S)-2-acetamido-4-aminobutanoate  (cytosol)
   Genes: nno:NONO_c26800 or gst:HW35_17680

2. Glycine Transaminase (rxn35212_c), EC 2.6.1.4, 2.6.1.44
   Glyoxalate + L-Glutamate <=> Glycine + 2-Oxoglutarate  (cytosol)
   Genes: cex:CSE_12940 or pas:Pars_1870

3. Serine--Glyoxylate Aminotransferase (rxn33134_c), EC 2.6.1.45
   L-Serine + Glyoxalate <=> Hydroxypyruvate + Glycine  (cytosol)
   Genes: cex:CSE_12940 or pas:Pars_1870

4. Rxn0-5234.M.Chlamyexp.L-Allo-Threonine (rxn38981_c), EC 4.1.2.48, 4.1.2.49, 4.1.2.5
   L-Allothreonine <=> Glycine + Acetaldehyde  (cytosol)
   Genes: phar:NCTC13077_00019

5. Threonine Aldolase (rxn35214_c), EC 4.1.2.5
   L-Threonine <=> Glycine + Acetaldehyde  (cytosol)
   Genes: phar:NCTC13077_00019

6. Serine--Pyruvate Aminotransferase (rxn33642_c), EC 2.6.1.51
   Pyruvate + L-Serine <=> L-Alanine + Hydroxypyruvate  (cytosol)
   Genes: cex:CSE_12940 or pas:Pars_1870

7. D-Glycerate Dehydrogenase (rxn27943_c), EC 1.1.1.26, 1.1.1.29, 1.1.1.81
   NAD + Glycerate <=> NADH + H+ + Hydroxypyruvate  (cytosol)
   Genes: phar:NCTC13077_00206

8. Phosphoglycerate Dehydrogenase (rxn31801_c), EC 1.1.1.95
   NAD + 3-Phosphoglycerate <=> NADH + 3-Phosphonooxypyruvate + H+  (cytosol)
   Genes: phar:NCTC13077_00275 or stea:C0679_01120

9. Aspartate Kinase (rxn27724_c), EC 2.7.2.4
   ATP + L-Aspartate <=> 4-Phospho-L-aspartate + ADP  (cytosol)
   Genes: phar:NCTC13077_01329

10. Aspartate-Semialdehyde Dehydrogenase (rxn33374_c), EC 1.2.1.11
   NADPH + H+ + 4-Phospho-L-aspartate <=> L-Aspartate4-semialdehyde + NADP + Phosphate  (cytosol)
   Genes: kci:CKCE_0405 or phar:NCTC13077_01330

11. Homoserine Dehydrogenase (rxn27933_c), EC 1.1.1.3
   NAD + L-Homoserine <=> NADH + H+ + L-Aspartate4-semialdehyde  (cytosol)
   Genes: phar:NCTC13077_01331

12. Homoserine Dehydrogenase (rxn27932_c), EC 1.1.1.3
   NADP + L-Homoserine <=> NADPH + H+ + L-Aspartate4-semialdehyde  (cytosol)
   Genes: phar:NCTC13077_01331

13. O-Phospho-L-homoserine phospho-lyase (adding water) (rxn31088_c), EC 4.2.3.1, 4.2.99.2
   O-Phospho-L-homoserine + H2O => L-Threonine + Phosphate  (cytosol)
   Genes: phar:NCTC13077_01332

14. L-serine dehydratase (rxn30143_c), EC 4.3.1.19
   L-Threonine => NH3 + 2-Oxobutyrate  (cytosol)
   Genes: phar:NCTC13077_00460 or phar:NCTC13077_00131

15. L-O-Phosphoserine phosphohydrolase (rxn30983_c), EC 3.1.3.3
   phosphoserine + H2O => Phosphate + L-Serine  (cytosol)
   Genes: apo:Arcpr_1465

16. L-Serine Ammonia-Lyase (rxn32961_c), EC 4.2.1.13, 4.3.1.17, 4.3.1.19
   L-Serine => NH3 + Pyruvate  (cytosol)
   Genes: phar:NCTC13077_01553 or phar:NCTC13077_01554 or phar:NCTC13077_00460 or phar:NCTC13077_00131